Organism: Mus musculus (translated from human by orthology)
Evidence: text mining, prediction, high-throughput screens or automatic expansion of pathway diagrams; not curated as such by hand

Text-mined or predicted regulation:
1. Transcription factors without a cited paper, each regulates transcription of [this gene product]: Cebpa, Ctcf, Egr1, Esr1, Foxa1, Gata2, Hnf4a, Stat1 [PAZAR, DoRothEA confidence D]

Target: Tnfsf15
Identifier: A0A0U5J7F3